MapMan bin: External stimuli response > symbiont
Species: Punica granatum
Database: MapMan bin assignment (PLAZA 5.0)
Identifier: 26.10
Parent bin: External stimuli response
Child terms with annotated genes: External stimuli response > symbiont > symbiosis signalling pathway (30); External stimuli response > symbiont > arbuscule branching (9); External stimuli response > symbiont > lipid biosynthesis (2); External stimuli response > symbiont > solute transport (3)

External stimuli response > symbiont > symbiosis signalling pathway (30):
PGR004G1047, PGR004G2440, PGR031G1960, PGR031G2271, PGR031G3339, PGR031G3591, PGR042G0530, PGR042G2151, PGR042G2680, PGR042G3480, PGR044G1327, PGR044G1484, PGR044G1648, PGR083G0218, PGR083G0634, PGR083G0690, PGR083G1394, PGR083G1560, PGR083G1851, PGR083G2218, PGR102G0756, PGR102G2451, PGR102G2703, PGR142G1020, PGR142G2077,
PGR142G2602, PGR142G2696, PGR142G3126, PGR142G3208, PGR142G3691

External stimuli response > symbiont > arbuscule branching (9):
- PGR083G1272
- PGR031G3240
- PGR083G2479
- PGR102G1014
- PGR031G1748
- PGR044G1141
- PGR004G1685
- PGR119G2086
- PGR142G2176

External stimuli response > symbiont > lipid biosynthesis (2):
- PGR031G0151
- PGR119G1725

External stimuli response > symbiont > solute transport (3):
- PGR142G1955
- PGR102G2276
- PGR083G2523
